Organism: Bacillus methanolicus MGA3. Proteins placed by automatic annotation (unreviewed entries).

Sub-pathway: L-seryl-tRNA(Sec) from L-serine and tRNA(Sec)
Step 1 of 1: serine--tRNA ligase (EC 6.1.1.11). Genes: serS (BMMGA3_00090, I3DTQ6)
  tRNA(Ser) + L-serine + ATP = L-seryl-tRNA(Ser) + AMP + diphosphate + H(+) [RHEA:12292]
  tRNA(Sec) + L-serine + ATP = L-seryl-tRNA(Sec) + AMP + diphosphate + H(+) [RHEA:42580]

Sub-pathway: selenocysteinyl-tRNA(Sec) from L-seryl-tRNA(Sec) (bacterial route)
Step 1 of 1: L-seryl-tRNA(Sec) selenium transferase (EC 2.9.1.1). Genes: selA (BMMGA3_07235, I3DU45)
  L-seryl-tRNA(Sec) + selenophosphate + H(+) = L-selenocysteinyl-tRNA(Sec) + phosphate [RHEA:22728]

Pathway: selenocysteinyl-tRNA(Sec) biosynthesis (aminoacyl-trna biosynthesis) in Bacillus methanolicus MGA3.
